One subsystem of AGORA2 Escherichia coli IMT2125, a genome-scale metabolic model of Escherichia coli IMT2125, version 2.01: 8 reactions and 6 genes.

1. Cytosine Deaminase, EC 3.5.4.1
   cytosine + Water + proton -> Ammonium + uracil  (cytosol)
   Genes: BN17_RS19675
   Rhea 20608; KEGG R00974; MetaNetX MNXR96927

2. Pyrimidine-Nucleoside Phosphorylase (Uracil), EC 2.4.2.2, 2.4.2.3
   hydrogenphosphate + Uridine <-> alpha-D-Ribose 1-phosphate + uracil  (cytosol)
   Genes: BN17_RS02900
   Rhea 24391; KEGG R01876; MetaNetX MNXR103377

3. Cytidine Deaminase, EC 3.5.4.5
   Cytidine + Water + proton -> Ammonium + Uridine  (cytosol)
   Genes: BN17_RS11360
   Rhea 16072; KEGG R01878; MetaNetX MNXR97039

4. Deoxycytidine Deaminase, EC 3.5.4.5
   Deoxycytidine + Water + proton -> Deoxyuridine + Ammonium  (cytosol)
   Genes: BN17_RS11360
   Rhea 13436; KEGG R02485; MetaNetX MNXR97207

5. DUTP Diphosphatase, EC 3.6.1.-, 3.6.1.23, 3.6.1.9
   dUTP + Water -> dUMP + proton + Diphosphate  (cytosol)
   Genes: BN17_RS03790
   Rhea 10251; KEGG R02100; MetaNetX MNXR97822

6. 5-Nucleotidase (dUMP), EC 3.1.3.5, 3.1.3.89
   dUMP + Water -> Deoxyuridine + hydrogenphosphate  (cytosol)
   Genes: BN17_RS08195
   Rhea 29358; KEGG R02102; MetaNetX MNXR102028

7. 5-Methylcytosine aminohydrolase, EC 3.5.4.1
   5-Methylcytosine + Water + proton -> Ammonium + Thymine  (cytosol)
   Genes: BN17_RS19675
   MetaNetX MNXR83288

8. Thymidine Phosphorylase, EC 2.4.2.2, 2.4.2.4
   hydrogenphosphate + Thymidine <-> 2-Deoxy-D-ribose 1-phosphate + Thymine  (cytosol)
   Genes: BN17_RS00110
   KEGG R01570; MetaNetX MNXR104887

Subsystem: Pyrimidine catabolism